# Lysosome - Haliaeetus albicilla (white-tailed eagle)
KEGG pathway hald04142
Organism: Haliaeetus albicilla (white-tailed eagle) (Eukaryotes > Animals > Birds > Accipitriformes)
Derived from the reference map by orthology, which does not show that the pathway is active here.
Class: Cellular Processes > Transport and catabolism

[Genes]
- ATP6V0A2 (104319677): V-type proton ATPase 116 kDa subunit a isoform 2 isoform X1 [K02154]
- ATP6V0A4 (104316008): V-type proton ATPase 116 kDa subunit a isoform 4 [K02154]
- ATP6V0A1 (104318215): V-type proton ATPase 116 kDa subunit a isoform 1 isoform X1 [K02154]
- ATP6V0D1 (104315545): V-type proton ATPase subunit d 1 [K02146]
- ATP6V0D2 (104311329): V-type proton ATPase subunit d 2 [K02146]
- ATP6V1H (104311917): V-type proton ATPase subunit H isoform X1 [K02144]
- ATP6AP1 (104316672): V-type proton ATPase subunit S1 [K03662]
- ATP6V0C (104312752): V-type proton ATPase 16 kDa proteolipid subunit [K02155]
- ATP6V0B (104316931): V-type proton ATPase 21 kDa proteolipid subunit isoform X1 [K03661]
- DMXL1 (104310558): dmX-like protein 1 [K24155]
- DMXL2 (104325771): dmX-like protein 2 isoform X1 [K24155]
- WDR7 (104323274): WD repeat-containing protein 7 [K24738]
- NCOA7 (104320945): LOW QUALITY PROTEIN: nuclear receptor coactivator 7 [K25442]
- CTSB (104322577): cathepsin B isoform X1 [K01363; EC 3.4.22.1]
- CTSC (104318917): dipeptidyl peptidase 1 [K01275; EC 3.4.14.1]
- CTSD (104320711): cathepsin D [K01379; EC 3.4.23.5]
- 104320136: cathepsin E-A-like [K01382; EC 3.4.23.34]
- CTSE (104317214): cathepsin E [K01382; EC 3.4.23.34]
- 104323364: cathepsin G-like [K01319; EC 3.4.21.20]
- CTSH (104313835): LOW QUALITY PROTEIN: pro-cathepsin H [K01366; EC 3.4.22.16]
- CTSL (104317309): cathepsin L1 [K01365; EC 3.4.22.15]
- CTSO (104311379): cathepsin O [K01374; EC 3.4.22.42]
- 104315201: cathepsin S-like [K01368; EC 3.4.22.27]
- 104315202: cathepsin S-like [K01368; EC 3.4.22.27]
- CTSZ (104320740): cathepsin Z [K08568; EC 3.4.18.1]
- LGMN (104325773): legumain [K01369; EC 3.4.22.34]
- GLA (104322858): alpha-galactosidase A [K01189; EC 3.2.1.22]
- GLB1 (104325732): beta-galactosidase [K12309; EC 3.2.1.23]
- IDUA (104325464): alpha-L-iduronidase [K01217; EC 3.2.1.76]
- NAGA (104323585): LOW QUALITY PROTEIN: alpha-N-acetylgalactosaminidase [K01204; EC 3.2.1.49]
- GALC (104315849): galactocerebrosidase [K01202; EC 3.2.1.46]
- FUCA1 (104311232): tissue alpha-L-fucosidase [K01206; EC 3.2.1.51]
- FUCA2 (104316252): plasma alpha-L-fucosidase [K01206; EC 3.2.1.51]
- HEXB (104321413): beta-hexosaminidase subunit beta-like [K12373; EC 3.2.1.52]
- HEXA (104311103): beta-hexosaminidase subunit alpha isoform X1 [K12373; EC 3.2.1.52]
- MANBA (104315375): beta-mannosidase isoform X1 [K01192; EC 3.2.1.25]
- SPAM1 (104324406): hyaluronidase PH-20 [K01197; EC 3.2.1.35]
- 104320319: hyaluronidase-1-like [K01197; EC 3.2.1.35]
- ARSA (104320010): arylsulfatase A [K01134; EC 3.1.6.8]
- ARSB (104323061): arylsulfatase B [K01135; EC 3.1.6.12]
- GALNS (104322368): N-acetylgalactosamine-6-sulfatase [K01132; EC 3.1.6.4]
- GNS (104325995): N-acetylglucosamine-6-sulfatase [K01137; EC 3.1.6.14]
- IDS (104314035): LOW QUALITY PROTEIN: iduronate 2-sulfatase [K01136; EC 3.1.6.13]
- 104311018: lysosomal acid lipase/cholesteryl ester hydrolase-like [K01052; EC 3.1.1.13]
- 104323392: lysosomal acid lipase/cholesteryl ester hydrolase-like [K01052; EC 3.1.1.13]
- PLA2G15 (104317554): group XV phospholipase A2 [K06129; EC 3.1.1.5]
- DNASE2B (104325203): deoxyribonuclease-2-beta isoform X1 [K01158; EC 3.1.22.1]
- ACP2 (104317688): LOW QUALITY PROTEIN: lysosomal acid phosphatase-like [K14410; EC 3.1.3.2]
- ASAH1 (104324489): acid ceramidase [K12348; EC 3.5.1.23]
- AGA (104316567): N(4)-(beta-N-acetylglucosaminyl)-L-asparaginase [K01444; EC 3.5.1.26]
- PSAP (104311503): prosaposin [K12382]
- GM2A (104311819): ganglioside GM2 activator [K12383]
- PPT1 (104311578): palmitoyl-protein thioesterase 1 [K01074; EC 3.1.2.22]
- LAMP1 (104311189): lysosome-associated membrane glycoprotein 1 [K06528]
- LAMP2 (104316824): lysosome-associated membrane glycoprotein 2 isoform X1 [K06528]
- LAMP3 (104325296): lysosome-associated membrane glycoprotein 3-like [K06562]
- SCARB2 (104318883): lysosome membrane protein 2 [K12384]
- NPC1 (104315537): Niemann-Pick C1 protein [K12385]
- NPC2 (104316329): epididymal secretory protein E1 [K13443]
- CTNS (104311443): cystinosin [K12386]
- SLC17A5 (104313780): sialin [K12301]
- SLC11A2 (104322834): natural resistance-associated macrophage protein 2 isoform X1 [K21398]
- LAPTM4B (104315480): lysosomal-associated transmembrane protein 4B [K12387]
- LAPTM4A (104311599): lysosomal-associated transmembrane protein 4A [K12387]
- LAPTM5 (104318430): lysosomal-associated transmembrane protein 5 isoform X1 [K12387]
- ABCB9 (104315829): ATP-binding cassette sub-family B member 9 [K05656]
- CD164 (104312804): sialomucin core protein 24-like [K06546]
- ENTPD4 (104318668): ectonucleoside triphosphate diphosphohydrolase 4 isoform X1 [K12305; EC 3.6.1.6]
- CLN5 (104321489): ceroid-lipofuscinosis neuronal protein 5 [K12390]
- MFSD8 (104310820): major facilitator superfamily domain-containing protein 8 [K12307]
- HGSNAT (104314658): heparan-alpha-glucosaminide N-acetyltransferase [K10532; EC 2.3.1.78]
- SUMF1 (104322556): sulfatase-modifying factor 1 [K13444; EC 1.8.3.7]
- GNPTAB (104311159): N-acetylglucosamine-1-phosphotransferase subunits alpha/beta isoform X1 [K08239; EC 2.7.8.17]
- GNPTG (104311362): N-acetylglucosamine-1-phosphotransferase subunit gamma [K10087]
- NAGPA (104315105): N-acetylglucosamine-1-phosphodiester alpha-N-acetylglucosaminidase [K01125; EC 3.1.4.45]
- IGF2R (104317645): cation-independent mannose-6-phosphate receptor [K06564]
- M6PR (104318021): cation-dependent mannose-6-phosphate receptor [K10089]
- CLTA (104312425): clathrin light chain A isoform X1 [K04644]
- CLTB (104323450): clathrin light chain B-like [K04645]
- CLTC (104310647): clathrin heavy chain 1 isoform X1 [K04646]
- CLTCL1 (104322555): clathrin heavy chain 1-like isoform X1 [K04646]
- AP1G1 (104321996): AP-1 complex subunit gamma-1 isoform X1 [K12391]
- AP1B1 (104317176): AP-1 complex subunit beta-1 [K12392]
- AP1M1 (104317757): AP-1 complex subunit mu-1 [K12393]
- AP1S2 (104312667): AP-1 complex subunit sigma-2 isoform X1 [K12394]
- AP1S3 (104316022): AP-1 complex subunit sigma-3 [K12395]
- AP3D1 (104313742): AP-3 complex subunit delta-1 [K12396]
- AP3B1 (104317609): AP-3 complex subunit beta-1 [K12397]
- AP3M1 (104321498): LOW QUALITY PROTEIN: AP-3 complex subunit mu-1-like [K12398]
- AP3M2 (104311442): AP-3 complex subunit mu-2 [K12398]
- AP3S1 (104321129): AP-3 complex subunit sigma-1 [K12399]
- AP4E1 (104324782): AP-4 complex subunit epsilon-1 isoform X1 [K12400]
- AP4B1 (104322127): AP-4 complex subunit beta-1 [K12401]
- AP4S1 (104316444): AP-4 complex subunit sigma-1 [K12403]
- GGA1 (104310777): ADP-ribosylation factor-binding protein GGA1 [K12404]
- GGA3 (104311663): ADP-ribosylation factor-binding protein GGA3 isoform X1 [K12404]
- GGA2 (104318777): ADP-ribosylation factor-binding protein GGA2-like [K12404]
- MCOLN1 (104318456): mucolipin-1 [K04992]
- LITAF (104312729): lipopolysaccharide-induced tumor necrosis factor-alpha factor [K19363]
